One subsystem of EMBL GEMs Arsenicicoccus bolidensis DSM 15745, a genome-scale metabolic model of Arsenicicoccus bolidensis DSM 15745: 3 reactions and 1 gene.
The model file names no subsystems; reactions are grouped by the subsystem or pathway that their identifiers have in BiGG, VMH, KEGG or MetaCyc, so a group may be only a fragment of its pathway.

1. Galactose 1 phosphate uridylyltransferase, EC 2.7.7.64
   Alpha-D-Galactose 1-phosphate + H+ + UTP <=> Diphosphate + UDPgalactose  (cytosol)
   Genes: WP_029212852.1

2. Beta-glucuronidase (tryptophanyl)
   H2O + Tryptophanyl-beta-D-glucuronide => D-Glucuronate + H+ + L-Tryptophan  (cytosol)

3. Glucuronosyltransferase (tryptophanyl)
   L-Tryptophan + UDP-D-glucuronate <=> UDP + Tryptophanyl-beta-D-glucuronide  (cytosol)

Subsystem: Galactose metabolism